EMBL GEMs Clostridium thermoalcaliphilum DSM 7309: Transport, Inner Membrane
Organism: Clostridium thermoalcaliphilum DSM 7309
73 reactions and 20 genes.
The model file names no subsystems; reactions are grouped by the subsystem or pathway that their identifiers have in BiGG, VMH, KEGG or MetaCyc, so a group may be only a fragment of its pathway.

1. 1,2 diacylglycerol transport via flipping (periplasm to cytoplasm, n-C12:0) (12DGR120tipp)
   1,2-Diacyl-sn-glycerol (didodecanoyl, n-C12:0) [periplasm] => 1,2-Diacyl-sn-glycerol (didodecanoyl, n-C12:0) [cytosol]

2. 1,2 diacylglycerol transport via flipping (periplasm to cytoplasm, n-C14:0) (12DGR140tipp)
   1,2-Diacyl-sn-glycerol (ditetradecanoyl, n-C14:0) [periplasm] => 1,2-Diacyl-sn-glycerol (ditetradecanoyl, n-C14:0) [cytosol]

3. 1,2 diacylglycerol transport via flipping (periplasm to cytoplasm, n-C16:0) (12DGR160tipp)
   1,2-Diacyl-sn-glycerol (dihexadecanoyl, n-C16:0) [periplasm] => 1,2-Diacyl-sn-glycerol (dihexadecanoyl, n-C16:0) [cytosol]

4. 1,2 diacylglycerol transport via flipping (periplasm to cytoplasm, n-C16:1) (12DGR161tipp)
   1,2-Diacyl-sn-glycerol (dihexadec-9-enoyl, n-C16:1) [periplasm] => 1,2-Diacyl-sn-glycerol (dihexadec-9-enoyl, n-C16:1) [cytosol]

5. 1,2 diacylglycerol transport via flipping (periplasm to cytoplasm, n-C18:0) (12DGR180tipp)
   1,2-Diacyl-sn-glycerol (dioctadecanoyl, n-C18:0) [periplasm] => 1,2-Diacyl-sn-glycerol (dioctadecanoyl, n-C18:0) [cytosol]

6. 1,2 diacylglycerol transport via flipping (periplasm to cytoplasm, n-C18:1) (12DGR181tipp)
   1,2-Diacyl-sn-glycerol (dioctadec-11-enoyl, n-C18:1) [periplasm] => 1,2-Diacyl-sn-glycerol (dioctadec-11-enoyl, n-C18:1) [cytosol]

7. (S)-Propane-1,2-diol facilitated transport (periplasm) (12PPDStpp)
   (S)-Propane-1,2-diol [periplasm] <=> (S)-Propane-1,2-diol [cytosol]
   Genes: WP_079412104.1

8. 2-Acyl-sn-glycero-3-phosphatidate (n-C18:1) transporter via facilitated diffusion (periplasm) (2AGPA181tipp)
   2-octadec-11-enoyl-sn-glycerol 3-phosphate [periplasm] => 2-octadec-11-enoyl-sn-glycerol 3-phosphate [cytosol]

9. 2-Acyl-sn-glycero-3-phosphoethanolamine (n-C14:1) transporter via facilitated diffusion (periplasm) (2AGPE141tipp)
   2-Acyl-sn-glycero-3-phosphoethanolamine (n-C14:1) [periplasm] => 2-Acyl-sn-glycero-3-phosphoethanolamine (n-C14:1) [cytosol]

10. 2-Acyl-sn-glycero-3-phosphoethanolamine (n-C16:1) transporter via facilitated diffusion (periplasm) (2AGPE161tipp)
   2-Acyl-sn-glycero-3-phosphoethanolamine (n-C16:1) [periplasm] => 2-Acyl-sn-glycero-3-phosphoethanolamine (n-C16:1) [cytosol]

11. 2-oxobutanoate transport out via proton symport (periplasm) (2OBUTt2ipp)
   2-Oxobutanoate [cytosol] + H+ [cytosol] => H+ [periplasm] + 2-Oxobutanoate [periplasm]

12. Adenine transport via proton symport (reversible) (periplasm) (ADEt2rpp)
   Adenine [periplasm] + H+ [periplasm] <=> Adenine [cytosol] + H+ [cytosol]
   Genes: WP_079411383.1

13. L-alanine transport in via sodium symport (periplasm) (ALAt4pp)
   L-Alanine [periplasm] + Sodium [periplasm] => L-Alanine [cytosol] + Sodium [cytosol]
   Genes: WP_079411807.1

14. L-aspartate transport in via proton symport (periplasm) (ASPt2pp)
   L-Aspartate [periplasm] + H+ [periplasm] => L-Aspartate [cytosol] + H+ [cytosol]
   Genes: WP_079411417.1

15. Butyrate transport via sodium symport (periplasm) (BUTt4pp)
   Butyrate (n-C4:0) [periplasm] + Sodium [periplasm] => Butyrate (n-C4:0) [cytosol] + Sodium [cytosol]

16. Choline transport via proton symport (periplasm) (CHLt2pp)
   Choline [periplasm] + H+ [periplasm] => Choline [cytosol] + H+ [cytosol]
   Genes: WP_079411656.1

17. CO2 transporter via diffusion (periplasm) (CO2tpp)
   CO2 [periplasm] <=> CO2 [cytosol]
   Genes: none (spontaneous)

18. Ethanol reversible transport via diffusion (periplasm) (ETOHtrpp)
   Ethanol [periplasm] <=> Ethanol [cytosol]
   Genes: none (spontaneous)

19. Fatty-acid--CoA ligase (isovalerate transport via vectoral Co-A coupling) (FACOAL50It2pp)
   ATP [cytosol] + Coenzyme A [cytosol] + H+ [periplasm] + 3-Methylbutanoic acid [periplasm] => AMP [cytosol] + H+ [cytosol] + Diphosphate [cytosol] + Isovaleryl-CoA [cytosol]

20. Iron (II) transport via ABC system (GTP) (periplasm) (FE2Gabcpp)
   GTP [cytosol] + H2O [cytosol] + Fe2+ [periplasm] => Fe2+ [cytosol] + GDP [cytosol] + H+ [cytosol] + Phosphate [cytosol]
   Genes: WP_079411802.1

21. Iron (III) transport via ABC system (GTP) (periplasm) (FE3Gabcpp)
   GTP [cytosol] + H2O [cytosol] + Fe3+ [periplasm] => Fe3+ [cytosol] + GDP [cytosol] + H+ [cytosol] + Phosphate [cytosol]
   Genes: WP_079411802.1

22. Enterochelin transport2 via ABC system periplasm (FEENTER2tpp)
   ATP [cytosol] + Enterochelin [cytosol] + H2O [cytosol] => ADP [cytosol] + H+ [cytosol] + Phosphate [cytosol] + Enterochelin [periplasm]
   Genes: WP_079411825.1

23. L-glutamate transport via proton symport, reversible (periplasm) (GLUt2rpp)
   L-Glutamate [periplasm] + H+ [periplasm] <=> L-Glutamate [cytosol] + H+ [cytosol]
   Genes: WP_079411417.1

24. Glyceraldehyde facilitated diffusion (periplasm) (GLYALDtpp)
   D-Glyceraldehyde [periplasm] <=> D-Glyceraldehyde [cytosol]
   Genes: WP_079412104.1

25. Glycerol transport via channel (periplasm) (GLYCtpp)
   Glycerol [cytosol] <=> Glycerol [periplasm]
   Genes: WP_079412104.1 (can also be spontaneous)

26. Glycine transport in via sodium symport (periplasm) (GLYt4pp)
   Glycine [periplasm] + Sodium [periplasm] => Glycine [cytosol] + Sodium [cytosol]
   Genes: WP_079411807.1

27. Guanine transport in via proton symport (periplasm) (GUAt2pp)
   Guanine [periplasm] + H+ [periplasm] => Guanine [cytosol] + H+ [cytosol]
   Genes: WP_079411383.1

28. H2O transport via diffusion (periplasm) (H2Otpp)
   H2O [periplasm] <=> H2O [cytosol]
   Genes: none (spontaneous)

29. Hydrogen transport diffusion (periplasm) (H2tpp)
   H2 [periplasm] <=> H2 [cytosol]
   Genes: none (spontaneous)

30. Hypoxanthine transport in via proton symport (periplasm) (HXANt2pp)
   H+ [periplasm] + Hypoxanthine [periplasm] => H+ [cytosol] + Hypoxanthine [cytosol]
   Genes: WP_079411383.1

31. L-lysine transport in via proton symport (periplasm) (LYSt2pp)
   H+ [periplasm] + L-Lysine [periplasm] => H+ [cytosol] + L-Lysine [cytosol]

32. Melibiose transport in via antiport (periplasm) (MELIBt3ipp)
   Melibiose [cytosol] + H+ [periplasm] => H+ [cytosol] + Melibiose [periplasm]

33. Methanol reversible transport via diffusion (periplasm) (MEOHtrpp)
   Methanol [periplasm] <=> Methanol [cytosol]
   Genes: none (spontaneous)

34. Nitrogen exchange, diffusion (periplasm) (N2trpp)
   Nitrogen [periplasm] <=> Nitrogen [cytosol]

35. Nickel transport out via antiport (periplasm) (NI2t4pp)
   Nickel [cytosol] + H+ [periplasm] + Potassium [periplasm] => H+ [cytosol] + Potassium [cytosol] + Nickel [periplasm]

36. Oxalate:Formate antiporter (periplasm) (OXFOt4pp)
   Formate [cytosol] + Oxalate [periplasm] <=> Oxalate [cytosol] + Formate [periplasm]
   Genes: WP_079412933.1

37. Phosphatidate transport via ABC system (n-C12:0, periplasm) (PA120abcpp)
   ATP [cytosol] + H2O [cytosol] + 1,2-didodecanoyl-sn-glycerol 3-phosphate [cytosol] => ADP [cytosol] + H+ [cytosol] + Phosphate [cytosol] + 1,2-didodecanoyl-sn-glycerol 3-phosphate [periplasm]
   Genes: WP_079411827.1 or WP_079411957.1

38. Phosphatidate transport via ABC system (n-C14:0, periplasm) (PA140abcpp)
   ATP [cytosol] + H2O [cytosol] + 1,2-ditetradecanoyl-sn-glycerol 3-phosphate [cytosol] => ADP [cytosol] + H+ [cytosol] + Phosphate [cytosol] + 1,2-ditetradecanoyl-sn-glycerol 3-phosphate [periplasm]
   Genes: WP_079411827.1 or WP_079411957.1

39. Phosphatidate transport via ABC system (n-C16:0, periplasm) (PA160abcpp)
   ATP [cytosol] + H2O [cytosol] + 1,2-dihexadecanoyl-sn-glycerol 3-phosphate [cytosol] => ADP [cytosol] + H+ [cytosol] + Phosphate [cytosol] + 1,2-dihexadecanoyl-sn-glycerol 3-phosphate [periplasm]
   Genes: WP_079411827.1 or WP_079411957.1

40. Phosphatidate transport via ABC system (n-C16:1, periplasm) (PA161abcpp)
   ATP [cytosol] + H2O [cytosol] + 1,2-dihexadec-9-enoyl-sn-glycerol 3-phosphate [cytosol] => ADP [cytosol] + H+ [cytosol] + Phosphate [cytosol] + 1,2-dihexadec-9-enoyl-sn-glycerol 3-phosphate [periplasm]
   Genes: WP_079411827.1 or WP_079411957.1

41. Phosphatidate transport via ABC system (n-C18:0, periplasm) (PA180abcpp)
   ATP [cytosol] + H2O [cytosol] + 1,2-dioctadecanoyl-sn-glycerol 3-phosphate [cytosol] => ADP [cytosol] + H+ [cytosol] + Phosphate [cytosol] + 1,2-dioctadecanoyl-sn-glycerol 3-phosphate [periplasm]
   Genes: WP_079411827.1 or WP_079411957.1

42. Phosphatidate transport via ABC system (n-C18:1, periplasm) (PA181abcpp)
   ATP [cytosol] + H2O [cytosol] + 1,2-dioctadec-11-enoyl-sn-glycerol 3-phosphate [cytosol] => ADP [cytosol] + H+ [cytosol] + Phosphate [cytosol] + 1,2-dioctadec-11-enoyl-sn-glycerol 3-phosphate [periplasm]
   Genes: WP_079411827.1 or WP_079411957.1

43. Phosphatidylethanolamine transport via ABC system (n-C12:0, periplasm) (PE120abcpp)
   ATP [cytosol] + H2O [cytosol] + Phosphatidylethanolamine (didodecanoyl, n-C12:0) [cytosol] => ADP [cytosol] + H+ [cytosol] + Phosphate [cytosol] + Phosphatidylethanolamine (didodecanoyl, n-C12:0) [periplasm]
   Genes: WP_079411827.1 or WP_079411957.1

44. Phosphatidylethanolamine transport via ABC system (n-C14:0, periplasm) (PE140abcpp)
   ATP [cytosol] + H2O [cytosol] + Phosphatidylethanolamine (ditetradecanoyl, n-C14:0) [cytosol] => ADP [cytosol] + H+ [cytosol] + Phosphate [cytosol] + Phosphatidylethanolamine (ditetradecanoyl, n-C14:0) [periplasm]
   Genes: WP_079411827.1 or WP_079411957.1

45. Phosphatidylethanolamine transport via ABC system (n-C14:1, periplasm) (PE141abcpp)
   ATP [cytosol] + H2O [cytosol] + Phosphatidylethanolamine (ditetradec-7-enoyl, n-C14:1) [cytosol] => ADP [cytosol] + H+ [cytosol] + Phosphate [cytosol] + Phosphatidylethanolamine (ditetradec-7-enoyl, n-C14:1) [periplasm]
   Genes: WP_079411827.1 or WP_079411957.1

46. Phosphatidylethanolamine transport via ABC system (n-C16:0, periplasm) (PE160abcpp)
   ATP [cytosol] + H2O [cytosol] + Phosphatidylethanolamine (dihexadecanoyl, n-C16:0) [cytosol] => ADP [cytosol] + H+ [cytosol] + Phosphate [cytosol] + Phosphatidylethanolamine (dihexadecanoyl, n-C16:0) [periplasm]
   Genes: WP_079411827.1 or WP_079411957.1

47. Phosphatidylethanolamine transport via ABC system (n-C16:1, periplasm) (PE161abcpp)
   ATP [cytosol] + H2O [cytosol] + Phosphatidylethanolamine (dihexadec-9enoyl, n-C16:1) [cytosol] => ADP [cytosol] + H+ [cytosol] + Phosphate [cytosol] + Phosphatidylethanolamine (dihexadec-9enoyl, n-C16:1) [periplasm]
   Genes: WP_079411827.1 or WP_079411957.1

48. Phosphatidylethanolamine transport via ABC system (n-C18:0, periplasm) (PE180abcpp)
   ATP [cytosol] + H2O [cytosol] + Phosphatidylethanolamine (dioctadecanoyl, n-C18:0) [cytosol] => ADP [cytosol] + H+ [cytosol] + Phosphate [cytosol] + Phosphatidylethanolamine (dioctadecanoyl, n-C18:0) [periplasm]
   Genes: WP_079411827.1 or WP_079411957.1

49. Phosphatidylglycerol transport via ABC system (n-C12:0, periplasm) (PG120abcpp)
   ATP [cytosol] + H2O [cytosol] + Phosphatidylglycerol (didodecanoyl, n-C12:0) [cytosol] => ADP [cytosol] + H+ [cytosol] + Phosphate [cytosol] + Phosphatidylglycerol (didodecanoyl, n-C12:0) [periplasm]
   Genes: WP_079411827.1 or WP_079411957.1

50. Phosphatidylglycerol transport via ABC system (n-C14:0, periplasm) (PG140abcpp)
   ATP [cytosol] + H2O [cytosol] + Phosphatidylglycerol (ditetradecanoyl, n-C14:0) [cytosol] => ADP [cytosol] + H+ [cytosol] + Phosphate [cytosol] + Phosphatidylglycerol (ditetradecanoyl, n-C14:0) [periplasm]
   Genes: WP_079411827.1 or WP_079411957.1

51. Phosphatidylglycerol transport via ABC system (n-C16:0, periplasm) (PG160abcpp)
   ATP [cytosol] + H2O [cytosol] + Phosphatidylglycerol (dihexadecanoyl, n-C16:0) [cytosol] => ADP [cytosol] + H+ [cytosol] + Phosphate [cytosol] + Phosphatidylglycerol (dihexadecanoyl, n-C16:0) [periplasm]
   Genes: WP_079411827.1 or WP_079411957.1

52. Phosphatidylglycerol transport via ABC system (n-C16:1, periplasm) (PG161abcpp)
   ATP [cytosol] + H2O [cytosol] + Phosphatidylglycerol (dihexadec-9-enoyl, n-C16:1) [cytosol] => ADP [cytosol] + H+ [cytosol] + Phosphate [cytosol] + Phosphatidylglycerol (dihexadec-9-enoyl, n-C16:1) [periplasm]
   Genes: WP_079411827.1 or WP_079411957.1

53. Phosphatidylglycerol transport via ABC system (n-C18:0, periplasm) (PG180abcpp)
   ATP [cytosol] + H2O [cytosol] + Phosphatidylglycerol (dioctadecanoyl, n-C18:0) [cytosol] => ADP [cytosol] + H+ [cytosol] + Phosphate [cytosol] + Phosphatidylglycerol (dioctadecanoyl, n-C18:0) [periplasm]
   Genes: WP_079411827.1 or WP_079411957.1

54. Phosphatidylglycerol transport via ABC system (n-C18:1, periplasm) (PG181abcpp)
   ATP [cytosol] + H2O [cytosol] + Phosphatidylglycerol (dioctadec-11-enoyl, n-C18:1) [cytosol] => ADP [cytosol] + H+ [cytosol] + Phosphate [cytosol] + Phosphatidylglycerol (dioctadec-11-enoyl, n-C18:1) [periplasm]
   Genes: WP_079411827.1 or WP_079411957.1

55. Phosphatidylglycerophosphate transport via ABC system (n-C12:0, periplasm) (PGP120abcpp)
   ATP [cytosol] + H2O [cytosol] + Phosphatidylglycerophosphate (didodecanoyl, n-C12:0) [cytosol] => ADP [cytosol] + H+ [cytosol] + Phosphate [cytosol] + Phosphatidylglycerophosphate (didodecanoyl, n-C12:0) [periplasm]
   Genes: WP_079411827.1 or WP_079411957.1

56. Phosphatidylglycerophosphate transport via ABC system (n-C14:0, periplasm) (PGP140abcpp)
   ATP [cytosol] + H2O [cytosol] + Phosphatidylglycerophosphate (ditetradecanoyl, n-C14:0) [cytosol] => ADP [cytosol] + H+ [cytosol] + Phosphate [cytosol] + Phosphatidylglycerophosphate (ditetradecanoyl, n-C14:0) [periplasm]
   Genes: WP_079411827.1 or WP_079411957.1

57. Phosphatidylglycerophosphate transport via ABC system (n-C16:0, periplasm) (PGP160abcpp)
   ATP [cytosol] + H2O [cytosol] + Phosphatidylglycerophosphate (dihexadecanoyl, n-C16:0) [cytosol] => ADP [cytosol] + H+ [cytosol] + Phosphate [cytosol] + Phosphatidylglycerophosphate (dihexadecanoyl, n-C16:0) [periplasm]
   Genes: WP_079411827.1 or WP_079411957.1

58. Phosphatidylglycerophosphate transport via ABC system (n-C16:1, periplasm) (PGP161abcpp)
   ATP [cytosol] + H2O [cytosol] + Phosphatidylglycerophosphate (dihexadec-9-enoyl, n-C16:1) [cytosol] => ADP [cytosol] + H+ [cytosol] + Phosphate [cytosol] + Phosphatidylglycerophosphate (dihexadec-9-enoyl, n-C16:1) [periplasm]
   Genes: WP_079411827.1 or WP_079411957.1

59. Phosphatidylglycerophosphate transport via ABC system (n-C18:0, periplasm) (PGP180abcpp)
   ATP [cytosol] + H2O [cytosol] + Phosphatidylglycerophosphate (dioctadecanoyl, n-C18:0) [cytosol] => ADP [cytosol] + H+ [cytosol] + Phosphate [cytosol] + Phosphatidylglycerophosphate (dioctadecanoyl, n-C18:0) [periplasm]
   Genes: WP_079411827.1 or WP_079411957.1

60. Phosphatidylglycerophosphate transport via ABC system (n-C18:1, periplasm) (PGP181abcpp)
   ATP [cytosol] + H2O [cytosol] + Phosphatidylglycerophosphate (dioctadec-11-enoyl, n-C18:1) [cytosol] => ADP [cytosol] + H+ [cytosol] + Phosphate [cytosol] + Phosphatidylglycerophosphate (dioctadec-11-enoyl, n-C18:1) [periplasm]
   Genes: WP_079411827.1 or WP_079411957.1

61. Inorganic diphosphatase (one proton translocation) (periplasm) (PPA_1pp), EC 3.6.1.1
   H2O [cytosol] + Diphosphate [cytosol] => 2 Phosphate [cytosol] + H+ [periplasm]
   Genes: WP_079411508.1

62. Na+/Propionate symporter (periplasm) (PPAt4pp)
   Sodium [periplasm] + Propionate (n-C3:0) [periplasm] => Sodium [cytosol] + Propionate (n-C3:0) [cytosol]
   Genes: WP_079412761.1

63. Na+/Proline-L symporter (periplasm) (PROt4pp)
   Sodium [periplasm] + L-Proline [periplasm] => Sodium [cytosol] + L-Proline [cytosol]
   Genes: WP_079412761.1

64. Putrescine transport via ABC system (periplasm) (PTRCabcpp), EC 3.6.3.31
   ATP [cytosol] + H2O [cytosol] + Putrescine [periplasm] => ADP [cytosol] + H+ [cytosol] + Phosphate [cytosol] + Putrescine [cytosol]
   Genes: WP_079411264.1

65. D-ribose transport via ABC system (periplasm) (RIBabcpp), EC 3.6.3.17
   ATP [cytosol] + H2O [cytosol] + D-Ribose [periplasm] => ADP [cytosol] + H+ [cytosol] + Phosphate [cytosol] + D-Ribose [cytosol]
   Genes: WP_079410540.1 and WP_079410542.1 and WP_079410545.1 and WP_079410548.1

66. Salmochelin S4 transport via ABC system periplasm (SALCHS4abcpp)
   ATP [cytosol] + H2O [cytosol] + Salmochelin-S4 [cytosol] => ADP [cytosol] + H+ [cytosol] + Phosphate [cytosol] + Salmochelin-S4 [periplasm]
   Genes: WP_079411825.1

67. L-serine via sodium symport (periplasm) (SERt4pp)
   Sodium [periplasm] + L-Serine [periplasm] => Sodium [cytosol] + L-Serine [cytosol]
   Genes: WP_079410030.1

68. Sucrose transport via PEP:Pyr  (periplasm) (SUCptspp)
   Phosphoenolpyruvate [cytosol] + Sucrose [periplasm] => Pyruvate [cytosol] + Sucrose 6-phosphate [cytosol]
   Genes: WP_079410908.1

69. L-threonine  via sodium symport (periplasm) (THRt4pp)
   Sodium [periplasm] + L-Threonine [periplasm] => Sodium [cytosol] + L-Threonine [cytosol]
   Genes: WP_079410030.1

70. Urea transport via facilitate diffusion (periplasm) (UREAtpp)
   Urea [periplasm] <=> Urea [cytosol]
   Genes: WP_079412104.1

71. L-valine reversible transport via proton symport (periplasm) (VALt2rpp)
   H+ [periplasm] + L-Valine [periplasm] <=> H+ [cytosol] + L-Valine [cytosol]

72. D-arabinose transport via ABC system (periplasm) (DARBabcpp)
   ATP [cytosol] + H2O [cytosol] + D Arabinose [periplasm] => ADP [cytosol] + H+ [cytosol] + Phosphate [cytosol] + D Arabinose [cytosol]

73. D-arabinose transport via proton antiport (periplasm) (DARBt3ipp)
   H+ [periplasm] + D Arabinose [cytosol] => H+ [cytosol] + D Arabinose [periplasm]
   Genes: WP_079410534.1